GDP-L-fucose biosynthesis via de novo pathway in Archaeoglobus sulfaticallidus PM70-1

Class: Nucleotide-sugar biosynthesis. Proteins placed by automatic annotation (unreviewed entries).

Sub-pathway: GDP-L-fucose from GDP-alpha-D-mannose
Step 2 of 2: GDP-L-fucose synthase (EC 1.1.1.271). Genes: fcl (Asulf_00037, N0BAQ6)
  GDP-beta-L-fucose + NADP(+) = GDP-4-dehydro-alpha-D-rhamnose + NADPH + H(+) [RHEA:18885]
